A KEGG organism pathway
Organism: Pyricularia oryzae (Eukaryotes > Fungi > Ascomycetes > Sordariomycetes)
Derived from the reference map by orthology, which does not show that the pathway is active here.

Genes
- MGG_01512: hypothetical protein [K10884]
- MGG_10157: hypothetical protein [K10885]
- MGG_00571: hypothetical protein [K10887; EC 3.1.-.-]
- MGG_12899: DNA ligase 4 [K10777; EC 6.5.1.1]
- MGG_10627: ATP-dependent DNA ligase domain-containing protein [K10777; EC 6.5.1.1]
- MGG_11387: DNA repair protein RAD50 [K10866; EC 3.6.-.-]
- MGG_09555: double-strand break repair protein mus-23 [K10865]
- MGG_06908: DNA polymerase beta [K10981; EC 2.7.7.7]
- MGG_04577: hypothetical protein [K10981; EC 2.7.7.7]
- MGG_03419: DNA-repair protein rad2 [K04799; EC 3.1.-.-]

This pathway is Non-homologous end-joining - Pyricularia oryzae.
KEGG pathway mgr03450
Class: Genetic Information Processing > Replication and repair
